One subsystem of EMBL GEMs Angelakisella massiliensis Marseille P3217, a genome-scale metabolic model of Angelakisella massiliensis Marseille P3217: 86 reactions and 45 genes.
The model file names no subsystems; reactions are grouped by the subsystem or pathway that their identifiers have in BiGG, VMH, KEGG or MetaCyc, so a group may be only a fragment of its pathway.

1. Adenosine deaminase, EC 3.5.4.4
   Adenosine + H+ + H2O -> Inosine + Ammonium  (cytosol)
   Genes: WP_083389995.1

2. Purine-nucleoside phosphorylase (Inosine), EC 2.4.2.15
   Inosine + Phosphate <-> Hypoxanthine + Alpha-D-Ribose 1-phosphate  (cytosol)
   Genes: WP_071434826.1

3. Hypoxanthine dehydrogenase, EC 1.17.1.4
   H2O + Hypoxanthine + Nicotinamide adenine dinucleotide -> H+ + Nicotinamide adenine dinucleotide - reduced + Xanthine  (cytosol)
   Genes: WP_071431868.1 or WP_071434018.1 or (WP_071429861.1 and WP_071431868.1 and WP_071431870.1)

4. Purine-nucleoside phosphorylase (Xanthosine), EC 2.4.2.1
   Phosphate + Xanthosine <-> Alpha-D-Ribose 1-phosphate + Xanthine  (cytosol)
   Genes: WP_071434826.1

5. Purine-nucleoside phosphorylase (Adenosine), EC 2.4.2.1
   Adenosine + Phosphate <-> Adenine + Alpha-D-Ribose 1-phosphate  (cytosol)
   Genes: WP_071429210.1 or WP_071434826.1

6. Adenine deaminase, EC 3.5.4.2
   Adenine + H+ + H2O -> Hypoxanthine + Ammonium  (cytosol)
   Genes: WP_071434300.1

7. Hypoxanthine phosphoribosyltransferase (Hypoxanthine), EC 2.4.2.8
   Hypoxanthine + 5-Phospho-alpha-D-ribose 1-diphosphate -> IMP + Diphosphate  (cytosol)
   Genes: WP_071433926.1

8. Purine-nucleoside phosphorylase (Deoxyinosine), EC 2.4.2.4
   Deoxyinosine + Phosphate <-> 2-Deoxy-D-ribose 1-phosphate + Hypoxanthine  (cytosol)
   Genes: WP_071434826.1

9. Deoxyuridine phosphorylase, EC 2.4.2.4
   Deoxyuridine + Phosphate <-> 2-Deoxy-D-ribose 1-phosphate + Uracil  (cytosol)
   Genes: WP_071429210.1 or WP_071434826.1

10. Purine-nucleoside phosphorylase (Deoxyadenosine), EC 2.4.2.1
   Deoxyadenosine + Phosphate <-> 2-Deoxy-D-ribose 1-phosphate + Adenine  (cytosol)
   Genes: WP_071429210.1 or WP_071434826.1

11. Purine-nucleoside phosphorylase (Deoxyguanosine), EC 2.4.2.4
   Deoxyguanosine + Phosphate <-> 2-Deoxy-D-ribose 1-phosphate + Guanine  (cytosol)
   Genes: WP_071434826.1

12. Thymidine phosphorylase, EC 2.4.2.4
   Phosphate + Thymidine <-> 2-Deoxy-D-ribose 1-phosphate + Thymine  (cytosol)

13. Guanine phosphoribosyltransferase, EC 2.4.2.8
   Guanine + 5-Phospho-alpha-D-ribose 1-diphosphate -> GMP + Diphosphate  (cytosol)
   Genes: WP_071433926.1

14. Guanylate kinase (GMP:ATP), EC 2.7.4.8
   ATP + GMP <-> ADP + GDP  (cytosol)
   Genes: WP_071431293.1

15. Purine-nucleoside phosphorylase (Guanosine), EC 2.4.2.15
   Guanosine + Phosphate <-> Guanine + Alpha-D-Ribose 1-phosphate  (cytosol)
   Genes: WP_071434826.1

16. Pyrimidine-nucleoside phosphorylase (uracil), EC 2.4.2.3
   Phosphate + Uridine <-> Alpha-D-Ribose 1-phosphate + Uracil  (cytosol)
   Genes: WP_071429090.1

17. Uracil phosphoribosyltransferase, EC 2.4.2.9
   5-Phospho-alpha-D-ribose 1-diphosphate + Uracil -> Diphosphate + UMP  (cytosol)
   Genes: WP_071429578.1

18. 5'-nucleotidase (UMP), EC 3.1.3.5
   H2O + UMP -> Phosphate + Uridine  (cytosol)
   Genes: WP_071428930.1

19. Uridine kinase  ATPUridine, EC 2.7.1.48
   ATP + Uridine -> ADP + H+ + UMP  (cytosol)
   Genes: WP_071431254.1

20. UMP kinase, EC 2.7.4.4
   ATP + UMP <-> ADP + UDP  (cytosol)
   Genes: WP_071428900.1 or WP_071433422.1

21. Uridine kinase (GTP:Uridine), EC 2.7.1.48
   GTP + Uridine -> GDP + H+ + UMP  (cytosol)
   Genes: WP_071431254.1

22. Xanthine dehydrogenase, EC 1.17.1.4
   H2O + Nicotinamide adenine dinucleotide + Xanthine -> H+ + Nicotinamide adenine dinucleotide - reduced + Urate  (cytosol)
   Genes: WP_071431868.1 or WP_071434018.1 or (WP_071429861.1 and WP_071431868.1 and WP_071431870.1)

23. Xanthine phosphoribosyltransferase, EC 2.4.2.8
   5-Phospho-alpha-D-ribose 1-diphosphate + Xanthine -> Diphosphate + Xanthosine 5'-phosphate  (cytosol)
   Genes: WP_071428816.1

24. Adenylate kinase, EC 2.7.4.3
   AMP + ATP <-> 2 ADP  (cytosol)
   Genes: WP_071431536.1

25. Adentylate kinase (GTP), EC 2.7.4.4
   AMP + GTP <-> ADP + GDP  (cytosol)
   Genes: WP_071431536.1

26. Adenosine kinase, EC 2.7.1.74
   Adenosine + ATP -> ADP + AMP + H+  (cytosol)
   Genes: WP_071431536.1

27. ATP amine hydrolysis (spontaneous), EC 3.5.4.18
   ATP + H+ + H2O -> ITP + Ammonium  (cytosol)
   Genes: none (spontaneous)

28. Adentylate kinase (ITP)
   AMP + ITP <-> ADP + IDP  (cytosol)
   Genes: WP_071431536.1

29. Nucleoside-triphosphatase (ITP), EC 3.6.1.5
   H2O + ITP -> H+ + IDP + Phosphate  (cytosol)
   Genes: WP_071431271.1

30. Nucleoside triphosphate pyrophosphorylase (itp), EC 3.6.1.8
   H2O + ITP -> H+ + IMP + Diphosphate  (cytosol)
   Genes: WP_071433457.1 or WP_071435256.1

31. Cytosine deaminase, EC 3.5.4.1
   Cytosine + H+ + H2O -> Ammonium + Uracil  (cytosol)
   Genes: WP_071428813.1 or WP_071431631.1

32. Cytidine deaminase, EC 3.5.4.5
   Cytidine + H+ + H2O -> Ammonium + Uridine  (cytosol)
   Genes: WP_071429975.1

33. Cytidine kinase (GTP), EC 2.7.1.48
   Cytidine + GTP -> CMP + GDP + H+  (cytosol)
   Genes: WP_071431254.1

34. Cytidylate kinase (CMP), EC 2.7.4.25
   ATP + CMP <-> ADP + CDP  (cytosol)
   Genes: WP_071428900.1

35. Nucleoside-diphosphate kinase (ATP:CDP), EC 2.7.4.6
   ATP + CDP <-> ADP + CTP  (cytosol)
   Genes: WP_071431536.1

36. Nucleoside-triphosphatase (CTP), EC 3.6.1.5
   CTP + H2O -> CDP + H+ + Phosphate  (cytosol)
   Genes: WP_071431271.1

37. Ribonucleoside-diphosphate reductase (CDP), EC 1.17.4.1
   CDP + Reduced thioredoxin -> DCDP + H2O + Oxidized thioredoxin  (cytosol)
   Genes: WP_071429428.1 or WP_071431506.1

38. Cytidylate kinase (dCMP), EC 2.7.4.25
   ATP + DCMP <-> ADP + DCDP  (cytosol)
   Genes: WP_071428900.1

39. Nucleoside-diphosphate kinase (ATP:dCDP), EC 2.7.4.6
   ATP + DCDP <-> ADP + DCTP  (cytosol)
   Genes: WP_071431536.1

40. DCTP deaminase, EC 3.5.4.13
   DCTP + H+ + H2O -> DUTP + Ammonium  (cytosol)
   Genes: WP_071433639.1

41. DUTP diphosphatase, EC 3.6.1.23
   DUTP + H2O -> DUMP + H+ + Diphosphate  (cytosol)
   Genes: WP_071429915.1

42. 5'-nucleotidase (dUMP), EC 3.1.3.89
   DUMP + H2O -> Deoxyuridine + Phosphate  (cytosol)
   Genes: WP_071428930.1 or WP_071431119.1

43. Thymidylate synthase, EC 2.1.1.45
   DUMP + 5,10-Methylenetetrahydrofolate -> 7,8-Dihydrofolate + DTMP  (cytosol)
   Genes: WP_071433864.1 or WP_071434774.1

44. DTMP kinase, EC 2.7.4.9
   ATP + DTMP <-> ADP + DTDP  (cytosol)
   Genes: WP_071434772.1

45. Nucleoside-diphosphate kinase (ATP:dTDP), EC 2.7.4.6
   ATP + DTDP <-> ADP + DTTP  (cytosol)
   Genes: WP_071431536.1

46. Nucleoside triphosphate pyrophosphorylase (dttp), EC 3.6.1.19
   DTTP + H2O -> DTMP + H+ + Diphosphate  (cytosol)
   Genes: WP_071435256.1

47. 5'-nucleotidase (dTMP), EC 3.1.3.89
   DTMP + H2O -> Phosphate + Thymidine  (cytosol)
   Genes: WP_071428930.1 or WP_071431119.1

48. Uridylate kinase (dUMP), EC 2.7.4.9
   ATP + DUMP <-> ADP + DUDP  (cytosol)
   Genes: WP_071428900.1 or WP_071433422.1

49. Nucleoside-diphosphate kinase (ATP:dUDP), EC 2.7.4.6
   ATP + DUDP <-> ADP + DUTP  (cytosol)
   Genes: WP_071431536.1

50. Nucleoside triphosphate pyrophosphorylase (dctp), EC 3.6.1.65
   DCTP + H2O -> DCMP + H+ + Diphosphate  (cytosol)
   Genes: WP_071429045.1 or WP_071435256.1

51. 5'-nucleotidase (dCMP), EC 3.1.3.89
   DCMP + H2O -> Deoxycytidine + Phosphate  (cytosol)
   Genes: WP_071431119.1

52. Deoxycytidine deaminase, EC 3.5.4.5
   Deoxycytidine + H+ + H2O -> Deoxyuridine + Ammonium  (cytosol)
   Genes: WP_071429975.1

53. Nucleoside triphosphate pyrophosphorylase (ctp), EC 3.6.1.8
   CTP + H2O -> CMP + H+ + Diphosphate  (cytosol)
   Genes: WP_071429045.1 or WP_071435256.1

54. Ribonucleoside triphosphate reductase  CTP, EC 1.17.4.2
   CTP + Reduced thioredoxin -> DCTP + H2O + Oxidized thioredoxin  (cytosol)
   Genes: WP_071434678.1

55. Diguanylate cyclase
   2 GTP -> 2 Diphosphate + Cyclic diguanosine monophosphate  (cytosol)
   Genes: WP_071429298.1 or WP_071429877.1 or WP_071432673.1 or WP_071433178.1 or WP_083389786.1 or WP_083389801.1 or WP_083389878.1 or WP_083389935.1

56. Guanosine kinase, EC 2.7.1.73
   ATP + Guanosine -> ADP + GMP + H+  (cytosol)

57. GTP amine hydrolysis (spontaneous)
   GTP + H+ + H2O -> Ammonium + XTP  (cytosol)
   Genes: none (spontaneous)

58. Nucleoside triphosphate pyrophosphorylase (xtp), EC 3.6.1.66
   H2O + XTP -> H+ + Diphosphate + Xanthosine 5'-phosphate  (cytosol)
   Genes: WP_071433457.1

59. Linear diguanylate phosphodiesterase
   H2O + 5-Phosphoguanylyl(3->5)guanosine -> 2 GMP + H+  (cytosol)

60. Nucleoside-diphosphate kinase (ATP:GDP), EC 2.7.4.6
   ATP + GDP <-> ADP + GTP  (cytosol)
   Genes: WP_071431536.1

61. Nucleoside-diphosphate kinase (ATP:UDP), EC 2.7.4.6
   ATP + UDP <-> ADP + UTP  (cytosol)
   Genes: WP_071431536.1

62. Nucleoside triphosphate pyrophosphorylase (utp), EC 3.6.1.8
   H2O + UTP -> H+ + Diphosphate + UMP  (cytosol)
   Genes: WP_071435256.1

63. Ribonucleoside triphosphate reductase  UTP, EC 1.17.4.2
   Reduced thioredoxin + UTP -> DUTP + H2O + Oxidized thioredoxin  (cytosol)
   Genes: WP_071434678.1

64. Nicotinate-nucleotide adenylyltransferase, EC 2.7.7.18
   ATP + H+ + Nicotinate D-ribonucleotide <-> Deamino-NAD+ + Diphosphate  (cytosol)
   Genes: WP_071433461.1

65. Nucleoside-triphosphatase (GTP), EC 3.6.5.6
   GTP + H2O -> GDP + H+ + Phosphate  (cytosol)
   Genes: WP_071431271.1

66. Nucleoside triphosphate pyrophosphorylase (gtp), EC 3.6.1.8
   GTP + H2O -> GMP + H+ + Diphosphate  (cytosol)
   Genes: WP_071435256.1

67. Nucleoside triphosphate pyrophosphorylase (atp), EC 3.6.1.8
   ATP + H2O -> AMP + H+ + Diphosphate  (cytosol)
   Genes: WP_071435256.1

68. Ribonucleoside-diphosphate reductase (ADP), EC 1.17.4.1
   ADP + Reduced thioredoxin -> DADP + H2O + Oxidized thioredoxin  (cytosol)
   Genes: WP_071429428.1 or WP_071431506.1

69. Deoxyadenylate kinase, EC 2.7.4.3
   ATP + DAMP <-> ADP + DADP  (cytosol)
   Genes: WP_071431536.1 or WP_083389968.1

70. Nucleoside-diphosphate kinase (ATP:dADP), EC 2.7.4.6
   ATP + DADP <-> ADP + DATP  (cytosol)
   Genes: WP_071431536.1

71. DATP amine hydrolysis (spontaneous)
   DATP + H+ + H2O -> DITP + Ammonium  (cytosol)
   Genes: none (spontaneous)

72. Nucleoside triphosphate pyrophosphorylase (ditp), EC 3.6.1.66
   DITP + H2O -> DIMP + H+ + Diphosphate  (cytosol)
   Genes: WP_071433457.1 or WP_071435256.1

73. 5'-nucleotidase (dIMP)
   DIMP + H2O -> Deoxyinosine + Phosphate  (cytosol)
   Genes: WP_071431119.1

74. Nucleoside triphosphate pyrophosphorylase (datp), EC 3.6.1.19
   DATP + H2O -> DAMP + H+ + Diphosphate  (cytosol)
   Genes: WP_071435256.1

75. 5'-nucleotidase (dAMP), EC 3.1.3.89
   DAMP + H2O -> Deoxyadenosine + Phosphate  (cytosol)
   Genes: WP_071431119.1

76. Deoxyadenosine deaminase, EC 3.5.4.4
   Deoxyadenosine + H+ + H2O -> Deoxyinosine + Ammonium  (cytosol)
   Genes: WP_083389995.1

77. Ribonucleoside-diphosphate reductase (GDP), EC 1.17.4.1
   GDP + Reduced thioredoxin -> DGDP + H2O + Oxidized thioredoxin  (cytosol)
   Genes: WP_071429428.1 or WP_071431506.1

78. Deoxyguanylate kinase (dGMP:ATP), EC 2.7.4.8
   ATP + DGMP <-> ADP + DGDP  (cytosol)
   Genes: WP_071431293.1

79. Nucleoside-diphosphate kinase (ATP:dGDP), EC 2.7.4.6
   ATP + DGDP <-> ADP + DGTP  (cytosol)
   Genes: WP_071431536.1

80. Nucleoside triphosphate pyrophosphorylase (dgtp), EC 3.6.1.19
   DGTP + H2O -> DGMP + H+ + Diphosphate  (cytosol)
   Genes: WP_071435256.1

81. 5'-nucleotidase (dGMP), EC 3.1.3.89
   DGMP + H2O -> Deoxyguanosine + Phosphate  (cytosol)
   Genes: WP_071431119.1

82. Nucleoside triphosphate tripolyhydrolase, EC 3.1.5.1
   DGTP + H2O -> Deoxyguanosine + Inorganic triphosphate  (cytosol)
   Genes: WP_071431121.1

83. Ribonucleoside-diphosphate reductase (UDP), EC 1.17.4.1
   Reduced thioredoxin + UDP -> DUDP + H2O + Oxidized thioredoxin  (cytosol)
   Genes: WP_071429428.1 or WP_071431506.1

84. Ribonucleoside triphosphate reductase  ATP, EC 1.17.4.2
   ATP + Reduced thioredoxin -> DATP + H2O + Oxidized thioredoxin  (cytosol)
   Genes: WP_071434678.1

85. Ribonucleoside triphosphate reductase  GTP, EC 1.17.4.2
   GTP + Reduced thioredoxin -> DGTP + H2O + Oxidized thioredoxin  (cytosol)
   Genes: WP_071434678.1

86. Xanthosine hydrolase, EC 3.2.2.1
   H2O + Xanthosine -> D-Ribose + Xanthine  (cytosol)

Genes: WP_083389995.1, WP_071434300.1, WP_071431536.1, WP_071428813.1, WP_071431631.1, WP_071429975.1, WP_071431254.1, WP_071428900.1, WP_083389968.1, WP_071433639.1, WP_071431293.1, WP_071429298.1, WP_071429877.1, WP_071432673.1, WP_071433178.1, WP_083389786.1, WP_083389801.1, WP_083389878.1, WP_083389935.1, WP_071434772.1, WP_071429210.1, WP_071434826.1, WP_071429915.1, WP_071433926.1, WP_071431868.1, WP_071434018.1, WP_071429861.1, WP_071431870.1, WP_071433461.1, WP_071428930.1, WP_071431119.1, WP_071431271.1, WP_071435256.1, WP_071433457.1, WP_071429045.1, WP_071431121.1, WP_071429090.1, WP_071429428.1, WP_071431506.1, WP_071434678.1, WP_071433864.1, WP_071434774.1, WP_071433422.1, WP_071429578.1, WP_071428816.1

Subsystem: Nucleotide Salvage Pathway